Organism: Salinicoccus kekensis. Proteins placed by automatic annotation (unreviewed entries).

Member: D-alanine--D-alanine ligase (EC 6.3.2.4). Genes: ddl (SAMN05878391_1230, A0A285UH99)
  2 D-alanine + ATP = D-alanyl-D-alanine + ADP + phosphate + H(+) [RHEA:11224]
Member: UDP-N-acetylmuramate dehydrogenase (EC 1.3.1.98). Genes: murB (SAMN05878391_2322, A0A285URJ3)
  UDP-N-acetyl-alpha-D-muramate + NADP(+) = UDP-N-acetyl-3-O-(1-carboxyvinyl)-alpha-D-glucosamine + NADPH + H(+) [RHEA:12248]
Member: glutamate racemase (EC 5.1.1.3). Genes: murI (SAMN05878391_0691, A0A285UBE3)
  L-glutamate = D-glutamate [RHEA:12813]
Member: UDP-N-acetylmuramoyl-L-alanine--D-glutamate ligase (EC 6.3.2.9). Genes: murD (SAMN05878391_0172, A0A285U7N5)
  UDP-N-acetyl-alpha-D-muramoyl-L-alanine + D-glutamate + ATP = UDP-N-acetyl-alpha-D-muramoyl-L-alanyl-D-glutamate + ADP + phosphate + H(+) [RHEA:16429]
Member: UDP-N-acetylmuramoyl-L-alanyl-D-glutamate--L-lysine ligase (EC 6.3.2.7). Genes: murE (SAMN05878391_2512, A0A285UXC1)
  UDP-N-acetyl-alpha-D-muramoyl-L-alanyl-D-glutamate + L-lysine + ATP = UDP-N-acetyl-alpha-D-muramoyl-L-alanyl-gamma-D-glutamyl-L-lysine + ADP + phosphate + H(+) [RHEA:17969]
Member: UDP-N-acetylglucosamine 1-carboxyvinyltransferase (EC 2.5.1.7). Genes: murA (SAMN05878391_1701, A0A285ULA9), murA (SAMN05878391_1724, A0A285ULM1)
  phosphoenolpyruvate + UDP-N-acetyl-alpha-D-glucosamine = UDP-N-acetyl-3-O-(1-carboxyvinyl)-alpha-D-glucosamine + phosphate [RHEA:18681]
Member: UDP-N-acetylmuramate--L-alanine ligase (EC 6.3.2.8). Genes: murC (SAMN05878391_0810, A0A285UC57)
  UDP-N-acetyl-alpha-D-muramate + L-alanine + ATP = UDP-N-acetyl-alpha-D-muramoyl-L-alanine + ADP + phosphate + H(+) [RHEA:23372]
Member: UDP-N-acetylmuramoyl-tripeptide--D-alanyl-D-alanine ligase (EC 6.3.2.10). Genes: murF (SAMN05878391_1689, A0A285ULD9)
  D-alanyl-D-alanine + UDP-N-acetyl-alpha-D-muramoyl-L-alanyl-gamma-D-glutamyl-meso-2,6-diaminopimelate + ATP = UDP-N-acetyl-alpha-D-muramoyl-L-alanyl-gamma-D-glutamyl-meso-2,6-diaminopimeloyl-D-alanyl-D-alanine + ADP + phosphate + H(+) [RHEA:28374]
Member: phospho-N-acetylmuramoyl-pentapeptide-transferase (EC 2.7.8.13). Genes: mraY (SAMN05878391_0171, A0A285U7Z9)
  UDP-N-acetyl-alpha-D-muramoyl-L-alanyl-gamma-D-glutamyl-meso-2,6-diaminopimeloyl-D-alanyl-D-alanine + di-trans,octa-cis-undecaprenyl phosphate = di-trans,octa-cis-undecaprenyl diphospho-N-acetyl-alpha-D-muramoyl-L-alanyl-D-glutamyl-meso-2,6-diaminopimeloyl-D-alanyl-D-alanine + UMP [RHEA:28386]
Member: undecaprenyldiphospho-muramoylpentapeptide beta-N-acetylglucosaminyltransferase (EC 2.4.1.227). Genes: murG (SAMN05878391_0615, A0A285UAU5)
  di-trans,octa-cis-undecaprenyl diphospho-N-acetyl-alpha-D-muramoyl-L-alanyl-D-glutamyl-meso-2,6-diaminopimeloyl-D-alanyl-D-alanine + UDP-N-acetyl-alpha-D-glucosamine = di-trans,octa-cis-undecaprenyl diphospho-[N-acetyl-alpha-D-glucosaminyl-(1->4)]-N-acetyl-alpha-D-muramoyl-L-alanyl-D-glutamyl-meso-2,6-diaminopimeloyl-D-alanyl-D-alanine + UDP + H(+) [RHEA:31227]

Pathway: peptidoglycan biosynthesis (cell wall biogenesis) in Salinicoccus kekensis.
